Thiamine diphosphate biosynthesis in Melopsittacus undulatus

Class: Cofactor biosynthesis. Proteins placed by automatic annotation (unreviewed entries).

Sub-pathway: thiamine diphosphate from thiamine
Step 1 of 1. Genes: TPK1 (A0A8C6JDF6)
  thiamine + UTP = thiamine diphosphate + UMP + H(+) [RHEA:79423]
